Pathway: Glutathione metabolism - Gallus gallus (chicken)
KEGG pathway gga00480
Organism: Gallus gallus (chicken) (Eukaryotes > Animals > Birds > Galliformes)
Projected from a reference pathway through KEGG orthologs, so not all of it need apply to this organism.
Class: Metabolism > Metabolism of other amino acids

## Glutathione biosynthesis, glutamate => glutathione (module M00118, complete in this genome)
1) L-Glutamate => gamma-L-Glutamyl-L-cysteine. ATP + L-Glutamate + L-Cysteine <=> ADP + Orthophosphate + gamma-L-Glutamyl-L-cysteine (R00894, EC 6.3.2.2). Catalysed by glutamate---cysteine ligase catalytic subunit: GCLC (421894); glutamate---cysteine ligase regulatory subunit: GCLM (424492).
2) gamma-L-Glutamyl-L-cysteine => Glutathione. ATP + gamma-L-Glutamyl-L-cysteine + Glycine <=> ADP + Orthophosphate + Glutathione (R00497, EC 6.3.2.3). Catalysed by glutathione synthase: GSS (428135).

## Further reactions
- gamma-L-Glutamyl-L-cysteine => L-Cysteine + 5-Oxoproline. gamma-L-Glutamyl-L-cysteine <=> 5-Oxoproline + L-Cysteine (R02743, EC 4.3.2.9). Catalysed by gamma-glutamylcyclotransferase: GGCT (420676).
- NADPH + Glutathione disulfide => NADP+ + Glutathione. 2 Glutathione + NADP+ <=> Glutathione disulfide + NADPH + H+ (R00115, EC 1.8.1.7). Catalysed by glutathione reductase (NADPH): GSR (771783).
- Glutathione => Cys-Gly + L-Glutamate. Glutathione + H2O <=> Cys-Gly + L-Glutamate (R00494, EC 3.4.19.13). Catalysed by gamma-glutamyltranspeptidase / glutathione hydrolase: GGT7 (419121); gamma-glutamyltranspeptidase / glutathione hydrolase / leukotriene-C4 hydrolase: GGT5 (416943), GGT2 (416945).
- Cys-Gly => Glycine + L-Cysteine. Cys-Gly + H2O <=> L-Cysteine + Glycine (R00899, EC 3.4.11.1, 3.4.11.2). Catalysed by aminopeptidase N: ANPEP (395667); cytosol aminopeptidase: LAP3 (425306).
- Glutathione + L-Amino acid => (5-L-Glutamyl)-L-amino acid + Cys-Gly. Glutathione + L-Amino acid <=> Cys-Gly + (5-L-Glutamyl)-L-amino acid (R01262, EC 2.3.2.2). Catalysed by gamma-glutamyltranspeptidase / glutathione hydrolase: GGT7; gamma-glutamyltranspeptidase / glutathione hydrolase / leukotriene-C4 hydrolase: GGT5, GGT2.
- (5-L-Glutamyl)-L-amino acid <=> 5-Oxoproline + L-Amino acid (R03749, EC 4.3.2.9). Catalysed by gamma-glutamylcyclotransferase: GGCT.
- Glutathione => Glutathione disulfide. Insulin + 2 Glutathione <=> Reduced insulin + Glutathione disulfide (R02824, EC 1.8.4.2). Catalysed by protein-disulfide reductase (glutathione): TXNDC12 (772208).
- Glutathione => Glutathione disulfide. Lipid hydroperoxide + 2 Glutathione <=> Lipid + Glutathione disulfide + 2 H2O (R03167, EC 1.11.1.12). Catalysed by phospholipid-hydroperoxide glutathione peroxidase: GPX4 (374056).
- RX + Glutathione => R-S-Glutathione. RX + Glutathione <=> Halide + R-S-Glutathione (R03522, EC 2.5.1.18). Catalysed by glutathione S-transferase: MGST1 (418178), GSTA4 (395612), MGST2 (770916), MGST3 (424404), GSTM2 (395976), GSTA3 (414896), GSTA2 (414895), GSTT1 (396322), GSTAL3 (396380), GSTO2 (423881), GSTT1L (769847), GSTAL2 (100859645), GST2L (107050492), GSTAL1 (395611); prostaglandin-H2 D-isomerase / glutathione transferase: HPGDS (395863), synthase; glutathione S-transferase kappa 1: GSTK1 (418302); glutathione transferase: LANCL1 (424006).
- R-S-Glutathione => R-S-Cysteinylglycine + L-Glutamate. R-S-Glutathione + H2O <=> R-S-Cysteinylglycine + L-Glutamate (R03916, EC 2.3.2.2). Catalysed by gamma-glutamyltranspeptidase / glutathione hydrolase: GGT7; gamma-glutamyltranspeptidase / glutathione hydrolase / leukotriene-C4 hydrolase: GGT5, GGT2.
- R-S-Cysteinylglycine => S-Substituted L-cysteine + Glycine. R-S-Cysteinylglycine + H2O <=> S-Substituted L-cysteine + Glycine (R04951, EC 3.4.11.1, 3.4.11.2). Catalysed by aminopeptidase N: ANPEP; cytosol aminopeptidase: LAP3.
- S-Substituted L-cysteine + Acetyl-CoA => S-Substituted N-acetyl-L-cysteine. Acetyl-CoA + S-Substituted L-cysteine <=> CoA + S-Substituted N-acetyl-L-cysteine (R04950, EC 2.3.1.80). Catalysed by N-acetyltransferase 8: NAT8B (776932), 107056278, NAT8 (429762).
- Glutathione => Glutathione disulfide. Protein dithiol + Glutathione disulfide <=> Protein disulfide + 2 Glutathione (R03915, EC 1.8.4.2). Catalysed by protein-disulfide reductase (glutathione): TXNDC12.
- Glutathione <=> Cys-Gly + 5-Oxoproline (R11861, EC 4.3.2.7). Catalysed by glutathione-specific gamma-glutamylcyclotransferase: CHAC1 (423209), CHAC2 (421221).
- NADP+ => NADPH. Isocitrate + NADP+ <=> 2-Oxoglutarate + CO2 + NADPH + H+ (R00267, EC 1.1.1.42). Catalysed by isocitrate dehydrogenase: IDH2 (431056), IDH1 (424112).
- NADP+ => NADPH. 6-Phospho-D-gluconate + NADP+ <=> D-Ribulose 5-phosphate + CO2 + NADPH + H+ (R01528, EC 1.1.1.44). Catalysed by 6-phosphogluconate dehydrogenase: PGD (419450).

## Modules complete in this genome
- Glutathione biosynthesis, glutamate => glutathione (M00118)
